A KEGG organism pathway
Organism: Fulvivirga maritima (Prokaryotes > Bacteria > Bacteroidota > Fulvivirga)
The steps and any description are KEGG's general ones. This genome's genes are matched to them by orthology.

[Interactions and regulation (reference wiring, genes placed by orthology)]
  LVD15_12935 [MMAB] activates Cob(II)alamin by binding.
  Cobamide coenzyme activates scpA/LVD15_13330 [MUT].
  Cobamide coenzyme binds meaB.
  meaB binds scpA/LVD15_13330 [MUT].

[Genes]
  LVD15_12935: cob(I)yrinic acid a,c-diamide adenosyltransferase [K00798; EC 2.5.1.17]
  meaB (LVD15_04525): methylmalonyl Co-A mutase-associated GTPase MeaB [K07588; EC 3.6.5.-]
  scpA (LVD15_13325): methylmalonyl-CoA mutase [K01847; EC 5.4.99.2]
  LVD15_13330: methylmalonyl-CoA mutase family protein [K01847; EC 5.4.99.2]
  metH (LVD15_22535): methionine synthase [K00548; EC 2.1.1.13]

Name of this pathway: Cobalamin transport and metabolism - Fulvivirga maritima
KEGG pathway fmm04980
Class: Organismal Systems > Digestive system
